Pentose phosphate pathway in Brevundimonas basaltis

Class: Carbohydrate degradation. Proteins placed by automatic annotation (unreviewed entries).

Sub-pathway: D-ribose 5-phosphate from D-ribulose 5-phosphate (non-oxidative stage)
Step 1 of 1: ribose-5-phosphate isomerase (EC 5.3.1.6). Genes: rpiA (HNQ67_000635, A0A7W8HWF7)
  aldehydo-D-ribose 5-phosphate = D-ribulose 5-phosphate [RHEA:14657]

Sub-pathway: D-glyceraldehyde 3-phosphate and beta-D-fructose 6-phosphate from D-ribose 5-phosphate and D-xylulose 5-phosphate (non-oxidative stage)
Step 2 of 3: transaldolase (EC 2.2.1.2). Genes: tal (HNQ67_001062, A0A7W8HYR5)
  D-sedoheptulose 7-phosphate + D-glyceraldehyde 3-phosphate = D-erythrose 4-phosphate + beta-D-fructose 6-phosphate [RHEA:17053]

Sub-pathway: D-ribulose 5-phosphate from D-glucose 6-phosphate (oxidative stage)
Step 1 of 3: glucose-6-phosphate dehydrogenase (NADP(+)) (EC 1.1.1.49); glucose-6-phosphate dehydrogenase [NAD(P)(+)] (EC 1.1.1.363). Genes: zwf (HNQ67_002258, A0A7W8HZZ6)
  D-glucose 6-phosphate + NADP(+) = 6-phospho-D-glucono-1,5-lactone + NADPH + H(+) [RHEA:15841]
Step 2 of 3: 6-phosphogluconolactonase (EC 3.1.1.31). Genes: pgl (HNQ67_002259, A0A7W8I193)
  6-phospho-D-glucono-1,5-lactone + H2O = 6-phospho-D-gluconate + H(+) [RHEA:12556]
